# RNA polymerase - Paraconexibacter sp. AEG42_29
KEGG pathway parq03020
Organism: Paraconexibacter sp. AEG42_29 (Prokaryotes > Bacteria > Actinomycetota > Paraconexibacter)
Projected from a reference pathway through KEGG orthologs, so not all of it need apply to this organism.
Only part of this genome's gene assignments is listed here.
Class: Genetic Information Processing > Transcription

[Genes]
  rpoA (DSM112329_01330): DNA-directed RNA polymerase subunit alpha [K03040; EC 2.7.7.6]
  rpoB (DSM112329_01284): DNA-directed RNA polymerase subunit beta [K03043; EC 2.7.7.6]
  rpoC (DSM112329_01285): DNA-directed RNA polymerase subunit beta' [K03046; EC 2.7.7.6]
  rpoZ (DSM112329_02629): DNA-directed RNA polymerase subunit omega [K03060; EC 2.7.7.6]
